Thiamine diphosphate biosynthesis in Roseivirga echinicomitans

Class: Cofactor biosynthesis. Proteins placed by automatic annotation (unreviewed entries).

Sub-pathway: thiamine diphosphate from thiamine phosphate
Step 1 of 1: thiamine-phosphate kinase (EC 2.7.4.16). Genes: thiL (AWN68_17735, A0A150XLB0)
  thiamine phosphate + ATP = thiamine diphosphate + ADP [RHEA:15913]
